One subsystem of EMBL GEMs Legionella lansingensis DSM 19556 ATCC 49751, a genome-scale metabolic model of Legionella lansingensis DSM 19556 ATCC 49751: 17 reactions and 17 genes.
The model file names no subsystems; reactions are grouped by the subsystem or pathway that their identifiers have in BiGG, VMH, KEGG or MetaCyc, so a group may be only a fragment of its pathway.

- D-Arabinose 5-phosphate + H2O + Phosphoenolpyruvate → 3-Deoxy-D-manno-octulosonate 8-phosphate + Phosphate in the cytosol. 3-deoxy -D-manno-octulosonic -acid 8-phosphate synthase (EC 2.5.1.55), encoded by WP_028374178.1.
- H2O + 3-Deoxy-D-manno-octulosonate 8-phosphate → 3-Deoxy-D-manno-2-octulosonate + Phosphate in the cytosol. 3-deoxy-manno-octulosonate-8-phosphatase (EC 3.1.3.45), encoded by WP_028374438.1.
- CTP + 3-Deoxy-D-manno-2-octulosonate → CMP-3-deoxy-D-manno-octulosonate + Diphosphate in the cytosol. 3-deoxy-manno-octulosonate cytidylyltransferase (EC 2.7.7.38), encoded by WP_028372714.1 or WP_028373028.1.
- CMP-3-deoxy-D-manno-octulosonate + 2,3,2'3'-Tetrakis(beta-hydroxymyristoyl)-D-glucosaminyl-1,6-beta-D-glucosamine 1,4'-bisphosphate → CMP + H+ + KDO-lipid IV(A) in the cytosol. 3-deoxy-D-manno-octulosonic acid transferase (EC 2.4.99.12), encoded by WP_028373444.1.
- CMP-3-deoxy-D-manno-octulosonate + KDO-lipid IV(A) → CMP + H+ + KDO(2)-lipid IV(A) in the cytosol. 3-deoxy-D-manno-octulosonic acid transferase (EC 2.4.99.13), encoded by WP_028373444.1.
- Dodecanoyl-ACP (n-C12:0ACP) + KDO(2)-lipid IV(A) → Acyl carrier protein + KDO(2)-lipid IV(A) with laurate in the cytosol. Endotoxin Synthesis (lauroyl transferase) (EC 2.3.1.241), encoded by WP_028373312.1.
- (R)-3-Hydroxytetradecanoyl-[acyl-carrier protein] + UDP-N-acetyl-D-glucosamine ⇌ Acyl carrier protein + UDP-3-O-(3-hydroxytetradecanoyl)-N-acetylglucosamine in the cytosol. UDP-N-acetylglucosamine acyltransferase (EC 2.3.1.129), encoded by WP_028372176.1 or (WP_028372176.1 and WP_028373609.1).
- H2O + UDP-3-O-(3-hydroxytetradecanoyl)-N-acetylglucosamine → Acetate + UDP-3-O-(3-hydroxytetradecanoyl)-D-glucosamine in the cytosol. UDP-3-O-acetylglucosamine deacetylase (EC 3.5.1.108), encoded by WP_028372596.1.
- (R)-3-Hydroxytetradecanoyl-[acyl-carrier protein] + UDP-3-O-(3-hydroxytetradecanoyl)-D-glucosamine → Acyl carrier protein + H+ + UDP-2,3-bis(3-hydroxytetradecanoyl)glucosamine in the cytosol. UDP-3-O-(3-hydroxymyristoyl)glucosamine acyltransferase (EC 2.3.1.191), encoded by WP_028372174.1 or WP_028372350.1.
- 2,3-Bis(3-hydroxytetradecanoyl)-beta-D-glucosaminyl 1-phosphate + UDP-2,3-bis(3-hydroxytetradecanoyl)glucosamine → H+ + Lipid A Disaccharide + UDP in the cytosol. Lipid A disaccaride synthase (EC 2.4.1.182), encoded by WP_028373683.1.
- ATP + Lipid A Disaccharide → ADP + H+ + 2,3,2'3'-Tetrakis(beta-hydroxymyristoyl)-D-glucosaminyl-1,6-beta-D-glucosamine 1,4'-bisphosphate in the cytosol. Tetraacyldisaccharide 4'kinase (EC 2.7.1.130), encoded by WP_028373425.1.
- H2O + UDP-2,3-bis(3-hydroxytetradecanoyl)glucosamine → 2 H+ + 2,3-Bis(3-hydroxytetradecanoyl)-beta-D-glucosaminyl 1-phosphate + UMP in the cytosol. UDP-sugar hydrolase (EC 3.6.1.54), encoded by WP_028372930.1.
- KDO(2)-lipid IV(A) with laurate + Myristoyl-ACP (n-C14:0ACP) → Acyl carrier protein + KDO(2)-lipid (A) in the cytosol. Endotoxin Synthesis (myristoyl transferase) (EC 2.3.1.243), no gene assigned.
- ATP [cytosol] + H2O [cytosol] + KDO(2)-lipid (A) [cytosol] → ADP [cytosol] + H+ [cytosol] + Phosphate [cytosol] + KDO(2)-lipid (A) [periplasm]. Lipid A transport via ABC system (periplasm), encoded by WP_028373424.1 or WP_035915934.1.
- KDO(2)-lipid (A) [periplasm] → KDO(2)-lipid (A) [extracellular space]. Lipid A transport via vector (periplasm to extracellular), no gene assigned.
- H+ + Hexadecanoate (n-C16:0) + KDO(2)-lipid (A) → H2O + Hepta-acylated KDO(2)-lipid (A) in the extracellular space. Lipid A:hexadecanoate transferase (n-C16:0) (extracellular membrane), encoded by WP_028372455.1.
- Core oligosaccharide lipid A + H+ + Hexadecanoate (n-C16:0) → H2O + Hepta-acylated core oligosaccharide lipid A (E. coli) in the extracellular space. Core oligosaccharide lipid A:hexadecanoate transferase (n-C16:0) (extracellular membrane), encoded by WP_028372455.1.

Subsystem: Lipopolysaccharide Biosynthesis / Recycling